Organism: Elaeis guineensis
Source: MapMan bin assignment (PLAZA 5.0)

Oxidoreductase (1):
p5.00_sc00234_p0005

Isomerase (1):
p5.00_sc00083_p0038

Isomerase (2):
p5.00_sc00011_p0179, p5.00_sc00101_p0020

MapMan bin: Protein modification > cysteine disulfide formation > chloroplast
Identifier: 18.12.2
Parent bin: Protein modification > cysteine disulfide formation
Child terms with annotated genes: Protein modification > cysteine disulfide formation > chloroplast > thiol-disulfide oxidoreductase (LTO1) (1); Protein modification > cysteine disulfide formation > chloroplast > protein disulfide isomerase (LQY1) (1); Protein modification > cysteine disulfide formation > chloroplast > protein disulfide isomerase (SCO2/CYO1) (2)
